Organism: Saccharum spontaneum
Source: MapMan bin assignment (PLAZA 5.0)

Genes assigned to this bin (5):
Sspon.06G0008370-1A, Sspon.06G0008370-2B, Sspon.06G0008450-1A, Sspon.06G0008450-2B, Sspon.06G0008450-3C

MapMan bin: Lipid metabolism > lipid degradation > glycerol metabolism > glycerol-3-phosphatase
Identifier: 5.7.4.1
Parent bin: Lipid metabolism > lipid degradation > glycerol metabolism
